# Cell wall organisation

Organism: Magnolia biondii
Source: MapMan bin assignment (PLAZA 5.0)

Cell wall organisation > cellulose (47):
- MBI06_g05052_MAGBIO
- MBI16_g05832_MAGBIO
- MBI18_g27946_MAGBIO
- MBI07_g42469_MAGBIO
- MBI18_g03853_MAGBIO
- MBI04_g08708_MAGBIO
- MBI13_g27979_MAGBIO
- MBI19_g36134_MAGBIO
- MBI05_g32370_MAGBIO
- MBI16_g05646_MAGBIO
- MBI13_g34047_MAGBIO
- MBI16_g03092_MAGBIO
- MBI15_g33457_MAGBIO
- MBI13_g27858_MAGBIO
- MBI04_g40114_MAGBIO
- MBI03_g28292_MAGBIO
- MBI07_g12802_MAGBIO
- MBI07_g10353_MAGBIO
- MBI06_g04544_MAGBIO
- MBI01_g37814_MAGBIO
- MBI18_g05906_MAGBIO
- MBI06_g06506_MAGBIO
- MBI07_g09545_MAGBIO
- MBI16_g05645_MAGBIO
- MBI03_g12032_MAGBIO
- MBI16_g18336_MAGBIO
- MBI01_g32841_MAGBIO
- MBI05_g30741_MAGBIO
- MBI13_g04785_MAGBIO
- MBI06_g11151_MAGBIO
- MBI07_g23932_MAGBIO
- MBI16_g03093_MAGBIO
- MBI01_g32848_MAGBIO
- MBI02_g19398_MAGBIO
- MBI18_g37156_MAGBIO
- MBI06_g43012_MAGBIO
- MBI10_g09177_MAGBIO
- MBI19_g06125_MAGBIO
- MBI16_g03091_MAGBIO
- MBI03_g29109_MAGBIO
- MBI01_g47327_MAGBIO
- MBI04_g08706_MAGBIO
- MBI06_g20969_MAGBIO
- MBI05_g00774_MAGBIO
- MBI06_g00927_MAGBIO
- MBI03_g28542_MAGBIO
- MBI02_g05662_MAGBIO

Cell wall organisation > Casparian strip formation (7):
MBI14_g31255_MAGBIO MBI02_g23463_MAGBIO MBI14_g44801_MAGBIO MBI02_g12273_MAGBIO MBI14_g22127_MAGBIO MBI16_g32009_MAGBIO MBI17_g24518_MAGBIO

Cell wall organisation > hemicellulose (96):
- MBI01_g01220_MAGBIO
- MBI01_g03598_MAGBIO
- MBI01_g09374_MAGBIO
- MBI01_g09938_MAGBIO
- MBI01_g38805_MAGBIO
- MBI01_g39689_MAGBIO
- MBI02_g02988_MAGBIO
- MBI02_g05873_MAGBIO
- MBI02_g18165_MAGBIO
- MBI02_g20484_MAGBIO
- MBI03_g07322_MAGBIO
- MBI03_g07325_MAGBIO
- MBI03_g11132_MAGBIO
- MBI03_g11316_MAGBIO
- MBI03_g14515_MAGBIO
- MBI03_g19571_MAGBIO
- MBI03_g29108_MAGBIO
- MBI04_g18043_MAGBIO
- MBI04_g23893_MAGBIO
- MBI04_g32205_MAGBIO
- MBI05_g02662_MAGBIO
- MBI05_g20542_MAGBIO
- MBI05_g28379_MAGBIO
- MBI05_g31761_MAGBIO
- MBI05_g44759_MAGBIO
- MBI06_g04173_MAGBIO
- MBI06_g04694_MAGBIO
- MBI06_g13889_MAGBIO
- MBI06_g14318_MAGBIO
- MBI06_g16619_MAGBIO
- MBI06_g18869_MAGBIO
- MBI06_g25987_MAGBIO
- MBI06_g32755_MAGBIO
- MBI06_g33555_MAGBIO
- MBI06_g37168_MAGBIO
- MBI06_g47002_MAGBIO
- MBI07_g21065_MAGBIO
- MBI07_g21928_MAGBIO
- MBI07_g24337_MAGBIO
- MBI07_g30177_MAGBIO
- MBI07_g33322_MAGBIO
- MBI07_g35981_MAGBIO
- MBI07_g48059_MAGBIO
- MBI09_g37386_MAGBIO
- MBI09_g37387_MAGBIO
- MBI10_g06729_MAGBIO
- MBI10_g11202_MAGBIO
- MBI10_g16028_MAGBIO
- MBI11_g07394_MAGBIO
- MBI11_g14402_MAGBIO
- MBI11_g32531_MAGBIO
- MBI11_g34557_MAGBIO
- MBI12_g05900_MAGBIO
- MBI12_g09295_MAGBIO
- MBI13_g38679_MAGBIO
- MBI14_g03937_MAGBIO
- MBI14_g30705_MAGBIO
- MBI14_g31658_MAGBIO
- MBI14_g36926_MAGBIO
- MBI15_g03058_MAGBIO
- MBI15_g10559_MAGBIO
- MBI15_g15665_MAGBIO
- MBI15_g26080_MAGBIO
- MBI15_g32295_MAGBIO
- MBI15_g45254_MAGBIO
- MBI15_g46026_MAGBIO
- MBI16_g08800_MAGBIO
- MBI16_g09351_MAGBIO
- MBI16_g09476_MAGBIO
- MBI16_g10989_MAGBIO
- MBI16_g13151_MAGBIO
- MBI16_g16349_MAGBIO
- MBI16_g20891_MAGBIO
- MBI16_g25875_MAGBIO
- MBI16_g27215_MAGBIO
- MBI16_g31803_MAGBIO
- MBI16_g33969_MAGBIO
- MBI16_g35718_MAGBIO
- MBI17_g01557_MAGBIO
- MBI17_g12507_MAGBIO
- MBI17_g18115_MAGBIO
- MBI17_g22252_MAGBIO
- MBI17_g30595_MAGBIO
- MBI17_g39086_MAGBIO
- MBI18_g03877_MAGBIO
- MBI18_g05901_MAGBIO
- MBI18_g05904_MAGBIO
- MBI18_g14122_MAGBIO
- MBI18_g24934_MAGBIO
- MBI18_g27375_MAGBIO
- MBI18_g45985_MAGBIO
- MBI19_g03273_MAGBIO
- MBI19_g14289_MAGBIO
- MBI19_g15846_MAGBIO
- MBI19_g42084_MAGBIO
- MBI19_g47934_MAGBIO

Cell wall organisation > pectin (111):
MBI01_g01259_MAGBIO MBI01_g01267_MAGBIO MBI01_g10119_MAGBIO MBI01_g24439_MAGBIO MBI01_g44767_MAGBIO MBI02_g01142_MAGBIO MBI02_g01143_MAGBIO MBI02_g01144_MAGBIO MBI02_g10110_MAGBIO MBI02_g14227_MAGBIO MBI02_g16012_MAGBIO MBI02_g17884_MAGBIO MBI02_g18925_MAGBIO MBI02_g27730_MAGBIO MBI02_g35826_MAGBIO MBI04_g00310_MAGBIO MBI04_g09498_MAGBIO MBI04_g11442_MAGBIO MBI04_g11444_MAGBIO MBI04_g11445_MAGBIO MBI04_g11446_MAGBIO MBI04_g11517_MAGBIO MBI04_g23327_MAGBIO MBI04_g26924_MAGBIO MBI04_g30785_MAGBIO
MBI04_g34122_MAGBIO MBI04_g37714_MAGBIO MBI04_g41166_MAGBIO MBI05_g04843_MAGBIO MBI05_g14184_MAGBIO MBI05_g16279_MAGBIO MBI05_g22053_MAGBIO MBI05_g34468_MAGBIO MBI05_g35452_MAGBIO MBI05_g44759_MAGBIO MBI06_g18870_MAGBIO MBI06_g38100_MAGBIO MBI07_g16916_MAGBIO MBI07_g19556_MAGBIO MBI07_g26935_MAGBIO MBI07_g30179_MAGBIO MBI07_g32649_MAGBIO MBI07_g39845_MAGBIO MBI07_g44658_MAGBIO MBI09_g02152_MAGBIO MBI09_g16157_MAGBIO MBI09_g41019_MAGBIO MBI10_g05703_MAGBIO MBI10_g09191_MAGBIO MBI10_g17802_MAGBIO
MBI10_g18265_MAGBIO MBI10_g41370_MAGBIO MBI10_g43119_MAGBIO MBI12_g15162_MAGBIO MBI12_g24113_MAGBIO MBI12_g26630_MAGBIO MBI13_g01658_MAGBIO MBI13_g01659_MAGBIO MBI13_g01660_MAGBIO MBI13_g01661_MAGBIO MBI13_g01698_MAGBIO MBI13_g32062_MAGBIO MBI13_g32114_MAGBIO MBI13_g34259_MAGBIO MBI13_g43946_MAGBIO MBI14_g03531_MAGBIO MBI14_g22415_MAGBIO MBI16_g07735_MAGBIO MBI16_g09815_MAGBIO MBI16_g14594_MAGBIO MBI16_g20583_MAGBIO MBI16_g24844_MAGBIO MBI16_g31262_MAGBIO MBI16_g32803_MAGBIO MBI16_g44753_MAGBIO
MBI16_g44754_MAGBIO MBI17_g16532_MAGBIO MBI17_g36353_MAGBIO MBI18_g03856_MAGBIO MBI18_g09622_MAGBIO MBI18_g18105_MAGBIO MBI18_g25097_MAGBIO MBI18_g27686_MAGBIO MBI18_g28213_MAGBIO MBI18_g28449_MAGBIO MBI18_g28912_MAGBIO MBI18_g37154_MAGBIO MBI18_g37155_MAGBIO MBI18_g37565_MAGBIO MBI18_g41906_MAGBIO MBI18_g42177_MAGBIO MBI18_g42565_MAGBIO MBI18_g46334_MAGBIO MBI18_g46620_MAGBIO MBI18_g47125_MAGBIO MBI18_g47302_MAGBIO MBI19_g03250_MAGBIO MBI19_g03291_MAGBIO MBI19_g17599_MAGBIO MBI19_g24823_MAGBIO
MBI19_g25014_MAGBIO MBI19_g26311_MAGBIO MBI19_g32715_MAGBIO MBI19_g32737_MAGBIO MBI19_g32873_MAGBIO MBI19_g34821_MAGBIO MBI19_g37396_MAGBIO MBI19_g37998_MAGBIO MBI19_g40071_MAGBIO MBI19_g44770_MAGBIO MBI19_g47768_MAGBIO

Cell wall organisation > cell wall proteins (75):
- MBI18_g21795_MAGBIO
- MBI06_g04287_MAGBIO
- MBI16_g31475_MAGBIO
- MBI02_g30886_MAGBIO
- MBI07_g19312_MAGBIO
- MBI19_g08301_MAGBIO
- MBI15_g08965_MAGBIO
- MBI04_g19222_MAGBIO
- MBI05_g15477_MAGBIO
- MBI14_g47776_MAGBIO
- MBI11_g46654_MAGBIO
- MBI19_g34793_MAGBIO
- MBI05_g10769_MAGBIO
- MBI17_g12235_MAGBIO
- MBI19_g08299_MAGBIO
- MBI18_g34215_MAGBIO
- MBI19_g30018_MAGBIO
- MBI05_g00787_MAGBIO
- MBI18_g17003_MAGBIO
- MBI15_g31031_MAGBIO
- MBI16_g31715_MAGBIO
- MBI05_g22049_MAGBIO
- MBI08_g14645_MAGBIO
- MBI08_g07013_MAGBIO
- MBI14_g41282_MAGBIO
- MBI06_g14045_MAGBIO
- MBI15_g33455_MAGBIO
- MBI10_g41700_MAGBIO
- MBI04_g18045_MAGBIO
- MBI16_g25210_MAGBIO
- MBI16_g04483_MAGBIO
- MBI18_g11216_MAGBIO
- MBI05_g20779_MAGBIO
- MBI05_g28384_MAGBIO
- MBI13_g36165_MAGBIO
- MBI14_g44883_MAGBIO
- MBI05_g28090_MAGBIO
- MBI14_g37143_MAGBIO
- MBI04_g47312_MAGBIO
- MBI19_g35282_MAGBIO
- MBI19_g06145_MAGBIO
- MBI04_g13850_MAGBIO
- MBI14_g41409_MAGBIO
- MBI05_g00786_MAGBIO
- MBI15_g35690_MAGBIO
- MBI04_g09737_MAGBIO
- MBI16_g32897_MAGBIO
- MBI14_g02329_MAGBIO
- MBI16_g42896_MAGBIO
- MBI15_g31033_MAGBIO
- MBI16_g34287_MAGBIO
- MBI18_g03871_MAGBIO
- MBI16_g19893_MAGBIO
- MBI15_g31899_MAGBIO
- MBI18_g38398_MAGBIO
- MBI01_g28399_MAGBIO
- MBI16_g04479_MAGBIO
- MBI13_g09971_MAGBIO
- MBI19_g24080_MAGBIO
- MBI04_g47855_MAGBIO
- MBI16_g37293_MAGBIO
- MBI04_g47687_MAGBIO
- MBI08_g34224_MAGBIO
- MBI12_g23293_MAGBIO
- MBI03_g38956_MAGBIO
- MBI18_g28928_MAGBIO
- MBI11_g47456_MAGBIO
- MBI04_g15075_MAGBIO
- MBI11_g32994_MAGBIO
- MBI12_g26679_MAGBIO
- MBI04_g32269_MAGBIO
- MBI02_g26595_MAGBIO
- MBI02_g12268_MAGBIO
- MBI01_g44283_MAGBIO
- MBI11_g32498_MAGBIO

Cell wall organisation > cell wall hydroxycinnamic acids (1):
MBI04_g08932_MAGBIO

Cell wall organisation > lignin (52):
- MBI01_g48076_MAGBIO
- MBI02_g19261_MAGBIO
- MBI02_g37310_MAGBIO
- MBI03_g00298_MAGBIO
- MBI04_g17085_MAGBIO
- MBI04_g33820_MAGBIO
- MBI04_g47685_MAGBIO
- MBI05_g12514_MAGBIO
- MBI05_g29688_MAGBIO
- MBI05_g30034_MAGBIO
- MBI07_g00627_MAGBIO
- MBI07_g10945_MAGBIO
- MBI07_g17820_MAGBIO
- MBI07_g22615_MAGBIO
- MBI07_g25284_MAGBIO
- MBI07_g27356_MAGBIO
- MBI07_g31515_MAGBIO
- MBI07_g34618_MAGBIO
- MBI10_g00744_MAGBIO
- MBI12_g08839_MAGBIO
- MBI13_g15014_MAGBIO
- MBI14_g04650_MAGBIO
- MBI14_g04661_MAGBIO
- MBI14_g09475_MAGBIO
- MBI14_g17372_MAGBIO
- MBI14_g27734_MAGBIO
- MBI14_g29144_MAGBIO
- MBI14_g40707_MAGBIO
- MBI14_g40910_MAGBIO
- MBI14_g46553_MAGBIO
- MBI14_g48273_MAGBIO
- MBI15_g03476_MAGBIO
- MBI15_g03478_MAGBIO
- MBI15_g07757_MAGBIO
- MBI15_g18224_MAGBIO
- MBI15_g25702_MAGBIO
- MBI15_g31032_MAGBIO
- MBI15_g43415_MAGBIO
- MBI16_g23835_MAGBIO
- MBI16_g23837_MAGBIO
- MBI16_g37130_MAGBIO
- MBI16_g39836_MAGBIO
- MBI18_g10382_MAGBIO
- MBI18_g44742_MAGBIO
- MBI18_g45105_MAGBIO
- MBI19_g05422_MAGBIO
- MBI19_g10899_MAGBIO
- MBI19_g22886_MAGBIO
- MBI19_g22890_MAGBIO
- MBI19_g25064_MAGBIO
- MBI19_g36891_MAGBIO
- MBI19_g39478_MAGBIO

Cell wall organisation > callose (9):
MBI06_g15031_MAGBIO, MBI04_g09729_MAGBIO, MBI06_g06472_MAGBIO, MBI02_g00377_MAGBIO, MBI19_g01027_MAGBIO, MBI13_g01843_MAGBIO, MBI07_g32658_MAGBIO, MBI01_g20512_MAGBIO, MBI07_g26362_MAGBIO

Cell wall organisation > sporopollenin (10):
MBI04_g09529_MAGBIO MBI04_g23901_MAGBIO MBI09_g38974_MAGBIO MBI10_g07281_MAGBIO MBI10_g16021_MAGBIO MBI11_g02503_MAGBIO MBI13_g33573_MAGBIO MBI15_g38526_MAGBIO MBI18_g10588_MAGBIO MBI19_g27701_MAGBIO

Cell wall organisation > cutin and suberin (49):
MBI17_g20161_MAGBIO, MBI05_g45682_MAGBIO, MBI06_g08477_MAGBIO, MBI11_g04275_MAGBIO, MBI04_g34750_MAGBIO, MBI15_g25683_MAGBIO, MBI15_g34422_MAGBIO, MBI19_g28112_MAGBIO, MBI03_g09360_MAGBIO, MBI07_g37482_MAGBIO, MBI14_g08085_MAGBIO, MBI07_g18749_MAGBIO, MBI10_g19244_MAGBIO, MBI04_g33416_MAGBIO, MBI17_g29155_MAGBIO, MBI10_g06897_MAGBIO, MBI17_g35255_MAGBIO, MBI18_g29416_MAGBIO, MBI01_g15674_MAGBIO, MBI07_g29741_MAGBIO, MBI07_g24744_MAGBIO, MBI13_g41273_MAGBIO, MBI16_g22134_MAGBIO, MBI11_g13056_MAGBIO, MBI05_g29684_MAGBIO,
MBI04_g45413_MAGBIO, MBI10_g46875_MAGBIO, MBI19_g34089_MAGBIO, MBI07_g20246_MAGBIO, MBI14_g04432_MAGBIO, MBI12_g13709_MAGBIO, MBI01_g34379_MAGBIO, MBI16_g09917_MAGBIO, MBI18_g40973_MAGBIO, MBI11_g37080_MAGBIO, MBI07_g39813_MAGBIO, MBI04_g35565_MAGBIO, MBI01_g03735_MAGBIO, MBI04_g39531_MAGBIO, MBI07_g32041_MAGBIO, MBI07_g40373_MAGBIO, MBI14_g08034_MAGBIO, MBI17_g19806_MAGBIO, MBI05_g45685_MAGBIO, MBI17_g43252_MAGBIO, MBI03_g11907_MAGBIO, MBI12_g17746_MAGBIO, MBI14_g47783_MAGBIO, MBI19_g06122_MAGBIO

Identifier: 21
Child terms with annotated genes: Cell wall organisation > cellulose (47); Cell wall organisation > Casparian strip formation (7); Cell wall organisation > hemicellulose (96); Cell wall organisation > pectin (111); Cell wall organisation > cell wall proteins (75); Cell wall organisation > cell wall hydroxycinnamic acids (1); Cell wall organisation > lignin (52); Cell wall organisation > callose (9); Cell wall organisation > sporopollenin (10); Cell wall organisation > cutin and suberin (49)
